Pathway: Tryptophan metabolism - Rhodopseudomonas palustris BisB18
KEGG pathway rpc00380
Organism: Rhodopseudomonas palustris BisB18 (Prokaryotes > Bacteria > Alphaproteobacteria > Rhodopseudomonas)
Genes are placed on KEGG's reference pathway by orthology. The organism may not use every step.
Class: Metabolism > Amino acid metabolism

## Reactions
- 5-Hydroxy-L-tryptophan => Serotonin. 5-Hydroxy-L-tryptophan <=> Serotonin + CO2 (R02701, EC 4.1.1.28). Catalysed by aromatic-L-amino-acid/L-tryptophan decarboxylase: RPC_4871.
- L-Tryptophan => Tryptamine. L-Tryptophan <=> Tryptamine + CO2 (R00685, EC 4.1.1.105, 4.1.1.28). Catalysed by aromatic-L-amino-acid/L-tryptophan decarboxylase: RPC_4871.
- 3-Hydroxyanthranilate => Cinnavalininate. 2 3-Hydroxyanthranilate + 4 Oxygen <=> Cinnavalininate + 2 Superoxide + 2 Hydrogen peroxide + 2 H+ (R02670, EC 1.11.1.21, 1.11.1.6). Catalysed by catalase: RPC_3625; catalase-peroxidase: RPC_0361.
- Indole-3-acetaldehyde => Indole-3-acetate. Indole-3-acetaldehyde + NAD+ + H2O <=> Indole-3-acetate + NADH + H+ (R02678, EC 1.2.1.3). Catalysed by aldehyde dehydrogenase (NAD+): RPC_3193.
- (Indol-3-yl)acetamide => Indole-3-acetate. (Indol-3-yl)acetamide + H2O <=> Indole-3-acetate + Ammonia (R03096, EC 3.5.1.4). Catalysed by amidase: RPC_1671, RPC_3666.
- 3-Indoleacetonitrile => (Indol-3-yl)acetamide. (Indol-3-yl)acetamide <=> 3-Indoleacetonitrile + H2O (R04020, EC 4.2.1.84). Catalysed by nitrile hydratase subunit alpha: RPC_2748; nitrile hydratase subunit beta: RPC_2749.
- 3-Hydroxykynurenamine => 4,8-Dihydroxyquinoline. 3-Hydroxykynurenamine + Oxygen <=> 4,8-Dihydroxyquinoline + Ammonia + Hydrogen peroxide (R04907, EC 1.4.3.4). Catalysed by monoamine oxidase: RPC_0038.
- 2-Oxoadipate => Glutaryl-CoA. 2-Oxoadipate + CoA + NAD+ <=> Glutaryl-CoA + CO2 + NADH + H+ (R01933, EC 1.2.1.-). Catalysed by dihydrolipoyl dehydrogenase: RPC_0183, RPC_2493; 2-oxoglutarate dehydrogenase E2 component (dihydrolipoamide succinyltransferase): RPC_0190.
- Glutaryl-CoA => Crotonoyl-CoA. Glutaryl-CoA + Electron-transferring flavoprotein <=> Crotonoyl-CoA + Reduced electron-transferring flavoprotein + CO2 (R02488, EC 1.3.8.6). Catalysed by glutaryl-CoA dehydrogenase: RPC_1037, RPC_4297.
- Crotonoyl-CoA => (S)-3-Hydroxybutanoyl-CoA. (S)-3-Hydroxybutanoyl-CoA <=> Crotonoyl-CoA + H2O (R03026, EC 4.2.1.17). Catalysed by enoyl-CoA hydratase: RPC_1738; 3-hydroxyacyl-CoA dehydrogenase / enoyl-CoA hydratase / 3-hydroxybutyryl-CoA epimerase: RPC_0735.
- (S)-3-Hydroxybutanoyl-CoA => Acetoacetyl-CoA. (S)-3-Hydroxybutanoyl-CoA + NAD+ <=> Acetoacetyl-CoA + NADH + H+ (R01975, EC 1.1.1.35). Catalysed by 3-hydroxyacyl-CoA dehydrogenase / enoyl-CoA hydratase / 3-hydroxybutyryl-CoA epimerase: RPC_0735.
- Acetoacetyl-CoA => Acetyl-CoA. 2 Acetyl-CoA <=> CoA + Acetoacetyl-CoA (R00238, EC 2.3.1.16, 2.3.1.9). Catalysed by acetyl-CoA C-acetyltransferase: RPC_0504, RPC_0636, RPC_0641, RPC_0736, RPC_0832, RPC_1050, RPC_2005, RPC_3100.
- 5-Hydroxykynurenine => 5-Hydroxykynurenamine. 5-Hydroxykynurenamine + CO2 <=> 5-Hydroxykynurenine (R04909, EC 4.1.1.28). Catalysed by aromatic-L-amino-acid/L-tryptophan decarboxylase: RPC_4871.
- 5-Hydroxykynurenamine => 4,6-Dihydroxyquinoline. 5-Hydroxykynurenamine + H2O + Oxygen <=> 4,6-Dihydroxyquinoline + Ammonia + Hydrogen peroxide + H2O (R04908, EC 1.4.3.4). Catalysed by monoamine oxidase: RPC_0038.
- Serotonin => 5-Hydroxyindoleacetaldehyde. Serotonin + H2O + Oxygen <=> 5-Hydroxyindoleacetaldehyde + Ammonia + Hydrogen peroxide (R02908, EC 1.4.3.4). Catalysed by monoamine oxidase: RPC_0038.
- 5-Hydroxyindoleacetaldehyde => 5-Hydroxyindoleacetate. 5-Hydroxyindoleacetaldehyde + NAD+ + H2O <=> 5-Hydroxyindoleacetate + H+ + NADH (R04903, EC 1.2.1.3). Catalysed by aldehyde dehydrogenase (NAD+): RPC_3193.
- Tryptamine => Indole-3-acetaldehyde. Tryptamine + H2O + Oxygen <=> Indole-3-acetaldehyde + Ammonia + Hydrogen peroxide (R02173, EC 1.4.3.4). Catalysed by monoamine oxidase: RPC_0038.

## Compounds on the reference map, across all species
Acetyl-CoA; L-Tryptophan; Anthranilate; 2-Oxoadipate; L-Kynurenine; Indolepyruvate; Acetoacetyl-CoA; Tryptamine; Indole; Glutaryl-CoA; 3-Hydroxyanthranilate; Indole-3-acetaldehyde; 5-Hydroxy-L-tryptophan; Serotonin; Crotonoyl-CoA; Indole-3-acetate; Indole-3-ethanol; N-Acetylserotonin; 7,8-Dihydroxykynurenate; (S)-3-Hydroxybutanoyl-CoA; 7,8-Dihydro-7,8-dihydroxykynurenate; 4-(2-Aminophenyl)-2,4-dioxobutanoate; Melatonin; 4-Hydroxy-2-quinolinecarboxylic acid; 2-Aminophenol; 2-Aminophenoxazin-3-one; N-Acetylisatin; 2-Aminomuconate; N-Acetylindoxyl; Xanthurenic acid; (Indol-3-yl)acetamide; L-Formylkynurenine; 2,3-Dihydroxyindole; Indole-3-acetaldehyde oxime; 3-Indoleacetonitrile; 3-Hydroxy-L-kynurenine; (Indol-3-yl)glycolaldehyde; gamma-Oxalocrotonate; 2-Formylaminobenzaldehyde; Quinolinate; 2-Aminomuconate semialdehyde; 2-Amino-3-carboxymuconate semialdehyde; 5-Hydroxyindoleacetaldehyde; 5-Hydroxyindoleacetate; 3-Hydroxykynurenamine; 4,8-Dihydroxyquinoline; 5-Hydroxykynurenamine; 4,6-Dihydroxyquinoline; Cinnavalininate; 5-(3'-Carboxy-3'-oxopropenyl)-4,6-dihydroxypicolinate; Formyl-N-acetyl-5-methoxykynurenamine; 6-Hydroxymelatonin; 3-Methylindolepyruvate; 4-(2-Amino-3-hydroxyphenyl)-2,4-dioxobutanoate; 5-Hydroxyindolepyruvate; Formyl-5-hydroxykynurenamine; 5-Hydroxy-N-formylkynurenine; 5-Hydroxykynurenine; 4-(2-Amino-5-hydroxyphenyl)-2,4-dioxobutanoate; Formylanthranilate; 5-(2'-Formylethyl)-4,6-dihydroxypicolinate; 5-(2'-Carboxyethyl)-4,6-dihydroxypicolinate; 5-(3'-Carboxy-3'-oxopropyl)-4,6-dihydroxypicolinate; Indoxyl; 5-Methoxytryptamine; 5-Methoxyindoleacetate; 6-Hydroxykynurenate; 8-Methoxykynurenate; 3-Methoxyanthranilate; 5-Hydroxyindoleacetylglycine; 3-Methyldioxyindole; 2-Formaminobenzoylacetate; Glucobrassicin; N-Methylserotonin; N-Methyltryptamine; Skatole; Picolinic acid; Indolylmethylthiohydroximate; Indolylmethyl-desulfoglucosinolate; S-(Indolylmethylthiohydroximoyl)-L-cysteine; N-Hydroxyl-tryptamine; (R)-(Indol-3-yl)lactate; 2-Oxoindole-3-acetate; Didemethylasterriquinone D

## Related pathways
- Glycolysis / Gluconeogenesis; Benzoate degradation; Phenylalanine, tyrosine and tryptophan biosynthesis; Aminobenzoate degradation; Nicotinate and nicotinamide metabolism
